Streptomyces glycanivorans Alt3
===============================

Carbohydrate-active enzymes of this genome, by CAZy family (locus or protein name [GenBank protein]).
Taxonomy ID: 3033808
Lineage: cellular organisms; Bacteria; Bacillati; Actinomycetota; Actinomycetes; Kitasatosporales; Streptomycetaceae; Streptomyces
Glycoside Hydrolases (GH) in 152 proteins; GlycosylTransferases (GT) in 58 proteins; Polysaccharide Lyases (PL) in 16 proteins; Carbohydrate Esterases (CE) in 22 proteins; Auxiliary Activitys (AA) in 5 proteins; Carbohydrate-Binding Modules (CBM) in 63 proteins

GH1 (6): P8A20_12640 [WLQ64388.1]; P8A20_06510 [WLQ63270.1]; P8A20_10460 [WLQ63987.1]; P8A20_06900 [WLQ63340.1]; P8A20_23120 [WLQ66287.1]; P8A20_02360 [WLQ62500.1]
GH2 (4): P8A20_33765 [WLQ68228.1]; P8A20_34420 [WLQ68347.1]; P8A20_21430 [WLQ65984.1]; P8A20_01915 [WLQ62419.1]
GH3 (7): P8A20_10555 [WLQ64003.1]; P8A20_23270 [WLQ66314.1]; P8A20_23455 [WLQ66346.1]; P8A20_11945 [WLQ64260.1]; P8A20_05175 [WLQ63025.1]; P8A20_33425 [WLQ68164.1]; P8A20_02525 [WLQ62529.1]
GH3+CBM6 (1): P8A20_04075 [WLQ62822.1]
GH4 (3): P8A20_23855 [WLQ66419.1]; P8A20_03870 [WLQ62783.1]; P8A20_03235 [WLQ62663.1]
GH5 (2): P8A20_04885 [WLQ62970.1]; P8A20_23275 [WLQ66315.1]
GH5+CBM2 (1): P8A20_22585 [WLQ66191.1]
GH10 (1): P8A20_36855 [WLQ68765.1]
GH10+CBM2 (1): P8A20_35020 [WLQ68458.1]
GH11+CBM2 (1): P8A20_34115 [WLQ68295.1]
GH12 (1): P8A20_04110 [WLQ62828.1]
GH13 (8): P8A20_10970 [WLQ64082.1]; P8A20_26610 [WLQ66924.1]; P8A20_22895 (fragment) [WLQ66247.1]; P8A20_34545 [WLQ68371.1]; P8A20_07570 [WLQ63460.1]; P8A20_10975 (TreS) [WLQ64083.1]; P8A20_06490 (TreY) [WLQ63266.1]; P8A20_01335 [WLQ62310.1]
GH13+CBM20 (1): P8A20_26680 [WLQ66934.1]
GH13+CBM41+CBM41+CBM48+GH13 (1): P8A20_26685 (PulA) [WLQ66935.1]
GH15 (1): P8A20_28655 [WLQ67308.1]
GH16 (2): P8A20_11070 [WLQ64101.1]; P8A20_33320 [WLQ68145.1]
GH16+CBM13 (1): P8A20_01890 [WLQ62415.1]
GH18 (4): P8A20_12690 [WLQ64396.1]; P8A20_31680 [WLQ67846.1]; P8A20_04750 [WLQ62945.1]; P8A20_02055 (fragment) [WLQ62446.1]
GH20 (1): P8A20_13680 [WLQ64579.1]
GH23 (3): P8A20_16640 [WLQ68956.1]; P8A20_25060 [WLQ66642.1]; P8A20_37225 [WLQ69187.1]
GH25 (2): P8A20_11645 [WLQ64205.1]; P8A20_00910 [WLQ62232.1]
GH26 (2): P8A20_21580 [WLQ66009.1]; P8A20_00640 [WLQ62184.1]
GH28 (1): P8A20_05240 [WLQ63038.1]
GH29 (2): P8A20_05100 [WLQ63013.1]; P8A20_00605 [WLQ62177.1]
GH30+CBM13 (1): P8A20_10495 [WLQ63993.1]
GH31 (3): P8A20_06875 (YicI) [WLQ63335.1]; P8A20_04070 (YicI) [WLQ62821.1]; P8A20_31820 [WLQ67873.1]
GH33 (2): P8A20_13630 [WLQ64569.1]; P8A20_06245 [WLQ63218.1]
GH35 (1): P8A20_00635 [WLQ62183.1]
GH42 (5): P8A20_28470 [WLQ67273.1]; P8A20_04100 [WLQ62826.1]; P8A20_34515 [WLQ68365.1]; P8A20_05230 [WLQ63036.1]; P8A20_03180 [WLQ62652.1]
GH43 (6): P8A20_04135 [WLQ68840.1]; P8A20_35890 [WLQ68608.1]; P8A20_06670 [WLQ63296.1]; P8A20_08255 [WLQ63580.1]; P8A20_33250 [WLQ68132.1]; P8A20_29580 [WLQ67471.1]
GH43+CBM42 (1): P8A20_04160 (fragment) [WLQ68842.1]
GH43+CBM61 (1): P8A20_05235 [WLQ63037.1]
GH43+CBM91 (3): P8A20_28225 [WLQ67225.1]; P8A20_05145 [WLQ63019.1]; P8A20_01775 [WLQ62393.1]
GH46 (2): P8A20_05875 [WLQ63149.1]; P8A20_05880 [WLQ63150.1]
GH49+CBM13 (1): P8A20_07580 [WLQ63462.1]
GH51 (1): P8A20_25605 [WLQ66739.1]
GH55 (1): P8A20_12505 [WLQ64363.1]
GH59 (1): P8A20_32840 [WLQ68061.1]
GH64 (2): P8A20_10230 [WLQ68895.1]; P8A20_36125 [WLQ68646.1]
GH65+CBM32 (1): P8A20_12705 [WLQ64399.1]
GH74 (1): P8A20_04095 [WLQ62825.1]
GH74+CBM2 (1): P8A20_33230 [WLQ69117.1]
GH75 (1): P8A20_05415 [WLQ63068.1]
GH77 (1): P8A20_23900 (MalQ) [WLQ66428.1]
GH78 (2): P8A20_05150 [WLQ63020.1]; P8A20_05220 [WLQ63034.1]
GH84 (1): P8A20_08405 [WLQ63605.1]
GH84+CBM32 (1): P8A20_23890 [WLQ66426.1]
GH87 (1): P8A20_15895 [WLQ64990.1]
GH87+CBM32 (1): P8A20_04890 [WLQ62971.1]
GH92 (1): P8A20_34415 [WLQ68346.1]
GH93+CBM13 (1): P8A20_01910 [WLQ62418.1]
GH95 (2): P8A20_04105 [WLQ62827.1]; P8A20_00355 [WLQ62130.1]
GH109 (1): P8A20_32725 [WLQ68040.1]
GH114 (2): P8A20_01315 [WLQ62306.1]; P8A20_03260 [WLQ62668.1]
GH115 (1): P8A20_05225 [WLQ63035.1]
GH136 (1): P8A20_00595 [WLQ62175.1]
GH141 (1): P8A20_00360 [WLQ62131.1]
GH154 (1): P8A20_03055 [WLQ62629.1]
GH171 (1): P8A20_29455 [WLQ67447.1]
GH178 (1): P8A20_26140 [WLQ66842.1]
GH184 (3): P8A20_30470 [WLQ67628.1]; P8A20_12475 [WLQ64357.1]; P8A20_07015 [WLQ63361.1]
GH193 (1): P8A20_12645 [WLQ64389.1]
GHnc (11): P8A20_12845 [WLQ64425.1]; P8A20_27770 [WLQ67141.1]; P8A20_34720 [WLQ68401.1]; P8A20_08600 [WLQ63643.1]; P8A20_28800 [WLQ67337.1]; P8A20_06040 [WLQ63179.1]; P8A20_23715 [WLQ66393.1]; P8A20_10320 [WLQ63962.1]; P8A20_12260 [WLQ64319.1]; P8A20_33005 [WLQ69115.1]; P8A20_03710 [WLQ62752.1]
GHnc+CBM50 (4): P8A20_02330 [WLQ68827.1]; P8A20_21350 [WLQ65970.1]; P8A20_21355 [WLQ65971.1]; P8A20_18805 [WLQ65513.1]
GT1 (1): P8A20_06445 (MgT) [WLQ63257.1]
GT2 (22): P8A20_06435 [WLQ63255.1]; P8A20_11165 [WLQ64116.1]; P8A20_34695 [WLQ68397.1]; P8A20_31705 [WLQ67851.1]; P8A20_17510 [WLQ65276.1]; P8A20_24195 [WLQ66482.1]; P8A20_07925 [WLQ63517.1]; P8A20_21965 [WLQ66079.1]; P8A20_29335 [WLQ67425.1]; P8A20_21970 [WLQ66080.1]; P8A20_25350 [WLQ69047.1]; P8A20_21985 [WLQ66083.1]; P8A20_23075 [WLQ66279.1]; P8A20_23560 [WLQ66364.1]; P8A20_33705 [WLQ68216.1]; P8A20_21705 [WLQ66031.1]; P8A20_21560 [WLQ66005.1]; P8A20_24235 [WLQ66490.1]; P8A20_22000 [WLQ66086.1]; P8A20_24265 [WLQ66496.1]; P8A20_23040 [WLQ66272.1]; P8A20_13600 [WLQ64563.1]
GT4 (15): P8A20_23030 [WLQ66270.1]; P8A20_28950 [WLQ67358.1]; P8A20_31100 [WLQ67735.1]; P8A20_26130 [WLQ66840.1]; P8A20_32390 [WLQ67977.1]; P8A20_12275 [WLQ68914.1]; P8A20_21995 [WLQ66085.1]; P8A20_27045 [WLQ67005.1]; P8A20_24190 [WLQ66481.1]; P8A20_16255 (MshA) [WLQ65057.1]; P8A20_34780 [WLQ68411.1]; P8A20_06755 [WLQ63311.1]; P8A20_07950 [WLQ63521.1]; P8A20_29105 [WLQ67385.1]; P8A20_07930 [WLQ63518.1]
GT20 (1): P8A20_15935 [WLQ64997.1]
GT28 (1): P8A20_27295 (MurG) [WLQ67053.1]
GT35 (1): P8A20_10965 (GlgP) [WLQ64081.1]
GT39 (1): P8A20_21075 [WLQ65925.1]
GT51 (4): P8A20_18050 [WLQ65372.1]; P8A20_12795 [WLQ64416.1]; P8A20_22465 [WLQ66171.1]; P8A20_19355 [WLQ65615.1]
GT81 (1): P8A20_15930 [WLQ68951.1]
GT87 (1): P8A20_26025 [WLQ66820.1]
GT119 (4): P8A20_18280 [WLQ65415.1]; P8A20_27290 (FtsW) [WLQ67052.1]; P8A20_11560 [WLQ64188.1]; P8A20_24150 (RodA) [WLQ66473.1]
GTnc (4): P8A20_26305 [WLQ66870.1]; P8A20_21765 [WLQ66043.1]; P8A20_29330 [WLQ67424.1]; P8A20_03425 [WLQ62699.1]
PL1 (2): P8A20_28240 [WLQ67228.1]; P8A20_08245 [WLQ63578.1]
PL3 (1): P8A20_28350 [WLQ67249.1]
PL8 (3): P8A20_16705 [WLQ65140.1]; P8A20_34965 [WLQ68447.1]; P8A20_05095 [WLQ63012.1]
PL9 (2): P8A20_04965 [WLQ62986.1]; P8A20_13275 [WLQ64504.1]
PL11 (1): P8A20_34405 [WLQ68344.1]
PL17 (1): P8A20_34990 [WLQ68452.1]
PL26 (1): P8A20_30925 [WLQ67705.1]
PL33 (1): P8A20_32875 [WLQ68068.1]
PL41 (1): P8A20_34975 [WLQ68449.1]
PL42 (1): P8A20_36815 [WLQ68759.1]
PLnc (1): P8A20_34985 (fragment) [WLQ68451.1]
CE1 (2): P8A20_31675 [WLQ67845.1]; P8A20_26085 [WLQ66832.1]
CE2 (1): P8A20_15850 [WLQ64982.1]
CE4 (4): P8A20_11650 [WLQ68908.1]; P8A20_35595 [WLQ68553.1]; P8A20_18855 [WLQ65521.1]; P8A20_02190 [WLQ62471.1]
CE4+CBM2 (1): P8A20_34110 [WLQ68294.1]
CE4+GT2 (2): P8A20_04760 [WLQ62947.1]; P8A20_22090 [WLQ66102.1]
CE7 (3): P8A20_01235 [WLQ68818.1]; P8A20_34960 [WLQ68446.1]; P8A20_06240 [WLQ63217.1]
CE8 (1): P8A20_28245 [WLQ67229.1]
CE9 (1): P8A20_15960 (NagA) [WLQ65002.1]
CE12 (3): P8A20_28235 [WLQ67227.1]; P8A20_29575 [WLQ67470.1]; P8A20_00930 [WLQ62236.1]
CE14 (3): P8A20_12520 (MshB) [WLQ64365.1]; P8A20_13170 (McA) [WLQ64484.1]; P8A20_18860 [WLQ65522.1]
AA10 (4): P8A20_07590 [WLQ63464.1]; P8A20_29255 [WLQ67410.1]; P8A20_22860 [WLQ66243.1]; P8A20_01075 [WLQ62261.1]
AA10+CBM2 (1): P8A20_06855 [WLQ63331.1]
CBM2+GH18 (2): P8A20_11335 [WLQ64146.1]; P8A20_23100 [WLQ66284.1]
CBM2+GH48 (1): P8A20_35180 [WLQ68488.1]
CBM2+GH5 (1): P8A20_10285 [WLQ63955.1]
CBM2+GH6 (1): P8A20_35175 [WLQ68487.1]
CBM4+GH9+CBM2 (1): P8A20_00685 [WLQ62190.1]
CBM5+GH19 (1): P8A20_19210 [WLQ65589.1]
CBM6 (3): P8A20_04475 [WLQ62891.1]; P8A20_32930 [WLQ68078.1]; P8A20_03155 [WLQ62647.1]
CBM11+GH3 (1): P8A20_10455 [WLQ63986.1]
CBM13 (2): P8A20_08390 [WLQ63603.1]; P8A20_01570 [WLQ62354.1]
CBM13+CE8 (1): P8A20_13270 [WLQ64503.1]
CBM13+PL1 (1): P8A20_13265 [WLQ64502.1]
CBM16+GH18 (2): P8A20_09695 [WLQ63850.1]; P8A20_13035 [WLQ64459.1]
CBM25+CBM25+GH13 (1): P8A20_34490 [WLQ68360.1]
CBM32+CBM32+CBM32+GH87 (1): P8A20_34525 [WLQ68367.1]
CBM32+GH55 (1): P8A20_33245 [WLQ68131.1]
CBM35 (2): P8A20_15970 [WLQ65003.1]; P8A20_00520 [WLQ62162.1]
CBM35+CBM35+GH87 (1): P8A20_22890 [WLQ66246.1]
CBM48+GH13 (4): P8A20_06515 (TreZ) [WLQ63271.1]; P8A20_06485 (GlgX) [WLQ63265.1]; P8A20_10890 (GlgX) [WLQ64067.1]; P8A20_10985 (GlgB) [WLQ64085.1]
CBM50 (2): P8A20_10350 [WLQ63967.1]; P8A20_03350 [WLQ62684.1]
CBM50+GHnc (1): P8A20_08145 [WLQ63558.1]
CBM61+GH53 (1): P8A20_28475 [WLQ67274.1]
CBMnc (4): P8A20_34455 [WLQ68353.1]; P8A20_10725 [WLQ68899.1]; P8A20_01590 [WLQ68822.1]; P8A20_17350 [WLQ65249.1]
CBMnc+GH92 (1): P8A20_06825 [WLQ63325.1]